RNA biosynthesis > transcriptional regulation > transcription factor (SBP)
Gossypium hirsutum, MapMan bin assignment (PLAZA 5.0)

Identifier: 15.5.18
Parent bin: RNA biosynthesis > transcriptional regulation

Genes assigned to this bin (56):
- Gohir.A02G045200
- Gohir.D10G027600
- Gohir.A01G061900
- Gohir.D03G097700
- Gohir.A03G071200
- Gohir.A10G027200
- Gohir.A13G084300
- Gohir.D12G098600
- Gohir.A13G146600
- Gohir.A04G140300
- Gohir.D12G124700
- Gohir.A01G154600
- Gohir.A07G147700
- Gohir.A11G037100
- Gohir.D11G108100
- Gohir.D02G051200
- Gohir.D02G148400
- Gohir.D07G054500
- Gohir.D12G098700
- Gohir.D01G146800
- Gohir.D01G048500
- Gohir.A07G050150
- Gohir.A12G096000
- Gohir.D11G082200
- Gohir.D04G183500
- Gohir.D04G190400
- Gohir.D10G164500
- Gohir.A12G120900
- Gohir.A10G104100
- Gohir.A02G176900
- Gohir.D13G083900
- Gohir.A04G062201
- Gohir.D11G040400
- Gohir.A08G037400
- Gohir.A03G125600
- Gohir.D01G146100
- Gohir.D11G331300
- Gohir.A01G137643
- Gohir.D13G151900
- Gohir.A01G101500
- Gohir.D12G153600
- Gohir.A01G154100
- Gohir.A11G077800
- Gohir.A11G314100
- Gohir.A12G095900
- Gohir.D01G086600
- Gohir.D01G126000
- Gohir.D08G047700
- Gohir.A04G146000
- Gohir.D07G153800
- Gohir.D03G003000
- Gohir.A03G124700
- Gohir.D02G147000
- Gohir.A11G103700
- Gohir.A12G149600
- Gohir.D04G098400
